# RIG-I-like receptor signaling pathway - Manis javanica (Malayan pangolin)
KEGG pathway mjv04622
Organism: Manis javanica (Malayan pangolin) (Eukaryotes > Animals > Mammals > Pholidota)
Projected from a reference pathway through KEGG orthologs, so not all of it need apply to this organism.
Class: Organismal Systems > Immune system

Specific families of pattern recognition receptors are responsible for detecting viral pathogens and generating innate immune responses. Non-self RNA appearing in a cell as a result of intracellular viral replication is recognized by a family of cytosolic RNA helicases termed RIG-I-like receptors (RLRs). The RLR proteins include RIG-I, MDA5, and LGP2 and are expressed in both immune and nonimmune cells. Upon recognition of viral nucleic acids, RLRs recruit specific intracellular adaptor proteins to initiate signaling pathways that lead to the synthesis of type I interferon and other inflammatory cytokines, which are important for eliminating viruses.

## Interactions and regulation (reference wiring, genes placed by orthology)
  Key: -> activation, -| inhibition, => induced expression, =| repressed expression, --- binding, -+- dissociation, ..> indirect effect, -/- lost interaction, ... state change.
  TRIM25/108387798 [TRIM25] -> RIGI (ubiquitination)
  RIGI -> MAVS
  MAVS --- TRAF3; TRADD; TRAF2; TRAF6
  TRADD --- TRAF3; TANK; the complex of FADD + RIPK1
  TRAF3 --- TANK
  TRAF2 -> MAP3K7
  MAP3K7 -> NFKB1/RELA; MAPK13/MAPK14 (indirect effect)
  NFKB1/RELA => 108397409 [IFNA]; IFNB1; 108397407 [IFNW]/108397408 [IFNW]/108408539 [IFNW]; IFNE; IFNK; CXCL8/108398727 [IL8]; TNF; IL12A/IL12B; CXCL10
  TRAF6 -> MAP3K1
  MAP3K1 -> NFKB1/RELA; MAPK8/MAPK10/MAPK9; MAPK13/MAPK14 (indirect effect)
  CYLD -| RIGI
  RNF125 -| RIGI (ubiquitination)
  ISG15 --- RIGI
  the complex of ATG5 + ATG12 --- RIGI; MAVS
  STING1 --- MAVS
  SIKE1 -| IKBKE
  DDX3X group (DDX3X, 108386756 [DDX3X], 108388574 [DDX3X], 140847551 [DDX3X], 140847561 [DDX3X]) --- TBK1
  PIN1 --- IRF3
  IRF3 => 108397409 [IFNA]; IFNB1; 108397407 [IFNW]/108397408 [IFNW]/108408539 [IFNW]; IFNE; IFNK
  DHX58 -| RIGI
  ZNFX1 -> MAVS
  NLRX1 -| MAVS
  OTUD5 -| TRAF3
  the complex of TANK + AZI2 + TBKBP1 -> IKBKG
  the complex of IKBKE + TBK1 + IKBKG -> IRF3; IRF7 (phosphorylation)
  IRF7 => 108397409 [IFNA]; IFNB1; 108397407 [IFNW]/108397408 [IFNW]/108408539 [IFNW]; IFNE; IFNK
  FADD -> CASP8
  CASP8 -> the complex of CHUK + IKBKB + IKBKG (indirect effect)
  IKBKB phosphorylates NFKBIB/NFKBIA
  NFKBIB/NFKBIA -+- NFKB1/RELA

## Genes
  MAP3K1 (108384016): mitogen-activated protein kinase kinase kinase 1 isoform X3 [K04416; EC 2.7.11.25]
  MAPK8 (108384893): mitogen-activated protein kinase 8 isoform X1 [K04440; EC 2.7.11.24]
  PIN1 (108385472): peptidyl-prolyl cis-trans isomerase NIMA-interacting 1 isoform X2 [K09578; EC 5.2.1.8]
  MAPK10 (108385635): mitogen-activated protein kinase 10 isoform X4 [K04440; EC 2.7.11.24]
  108386756: ATP-dependent RNA helicase DDX3X-like [K11594; EC 5.6.2.7]
  108387798: LOW QUALITY PROTEIN: E3 ubiquitin/ISG15 ligase TRIM25-like [K10652; EC 2.3.2.27]
  DHX58 (108388343): ATP-dependent RNA helicase DHX58 [K12649; EC 5.6.2.6]
  108388574: ATP-dependent RNA helicase DDX3Y-like [K11594; EC 5.6.2.7]
  IKBKE (108390202): inhibitor of nuclear factor kappa-B kinase subunit epsilon isoform X1 [K07211; EC 2.7.11.10]
  TRAF6 (108390300): TNF receptor-associated factor 6 [K03175; EC 2.3.2.27]
  TRADD (108390345): tumor necrosis factor receptor type 1-associated DEATH domain protein isoform X1 [K03171]
  NLRX1 (108390896): NLR family member X1 [K12653]
  ZNFX1 (108390960): NFX1-type zinc finger-containing protein 1 [K27391]
  NFKB1 (108391706): nuclear factor NF-kappa-B p105 subunit [K02580]
  DDX3X (108392346): ATP-dependent RNA helicase DDX3X isoform X2 [K11594; EC 5.6.2.7]
  TKFC (108392383): triokinase/FMN cyclase isoform X1 [K00863; EC 2.7.1.28, 2.7.1.29, 4.6.1.15]
  RIPK1 (108393592): receptor-interacting serine/threonine-protein kinase 1 [K02861; EC 2.7.11.1]
  MAVS (108393859): mitochondrial antiviral-signaling protein isoform X1 [K12648]
  MAPK13 (108394635): mitogen-activated protein kinase 13 isoform X1 [K04441; EC 2.7.11.24]
  MAPK14 (108394636): mitogen-activated protein kinase 14 isoform X1 [K04441; EC 2.7.11.24]
  NFKBIB (108395444): NF-kappa-B inhibitor beta [K02581]
  AZI2 (108395977): 5-azacytidine-induced protein 2 isoform X1 [K12651]
  TBKBP1 (108396487): TANK-binding kinase 1-binding protein 1 isoform X1 [K12652]
  MAPK9 (108396943): mitogen-activated protein kinase 9 isoform X1 [K04440; EC 2.7.11.24]
  RELA (108397005): transcription factor p65 isoform X1 [K04735]
  108397407: interferon omega-2-like [K05440]
  108397408: interferon omega-1-like [K05440]
  108397409: interferon alpha-2-like [K05414]
  TNF (108397877): tumor necrosis factor [K03156]
  SIKE1 (108398051): suppressor of IKBKE 1 isoform X1 [K12656]
  108398727: C-X-C motif chemokine 15-like [K10030]
  IFNK (108399095): interferon kappa [K05441]
  MAP3K7 (108399127): mitogen-activated protein kinase kinase kinase 7 isoform X1 [K04427; EC 2.7.11.25]
  TANK (108399180): TRAF family member-associated NF-kappa-B activator isoform X1 [K12650]
  TBK1 (108399262): serine/threonine-protein kinase TBK1 [K05410; EC 2.7.11.10]
  IKBKB (108399795): inhibitor of nuclear factor kappa-B kinase subunit beta isoform X1 [K07209; EC 2.7.11.10]
  IRF3 (108400317): interferon regulatory factor 3 isoform X1 [K05411]
  IKBKG (108400819): NF-kappa-B essential modulator isoform X1 [K07210]
  RIGI (108400836): antiviral innate immune response receptor RIG-I isoform X1 [K12646; EC 5.6.2.6]
  FADD (108401442): FAS-associated death domain protein [K02373]
  CXCL10 (108401472): C-X-C motif chemokine 10 [K12671]
  NFKBIA (108402523): NF-kappa-B inhibitor alpha [K04734]
  IFNB1 (108402531): interferon beta [K05415]
  OTUD5 (108404033): OTU domain-containing protein 5 isoform X1 [K12655; EC 3.4.19.12]
  ATG12 (108404186): ubiquitin-like protein ATG12 isoform X1 [K08336]
  CASP8 (108404750): caspase-8 isoform X5 [K04400; EC 3.4.22.63]
  TRIM25 (108404932): E3 ubiquitin/ISG15 ligase TRIM25 isoform X1 [K10652; EC 2.3.2.27]
  STING1 (108405108): LOW QUALITY PROTEIN: stimulator of interferon genes protein [K12654]
  ISG15 (108405696): ubiquitin-like protein ISG15 isoform X1 [K12159]
  CXCL8 (108406440): interleukin-8 isoform X1 [K10030]
  TRAF3 (108406584): TNF receptor-associated factor 3 isoform X3 [K03174]
  TRAF2 (108406827): TNF receptor-associated factor 2 isoform X4 [K03173; EC 2.3.2.27]
  108408539: interferon omega-2-like [K05440]
  IFNE (108408540): LOW QUALITY PROTEIN: interferon epsilon [K05442]
  CYLD (108408573): ubiquitin carboxyl-terminal hydrolase CYLD isoform X1 [K08601; EC 3.4.19.12]
  IRF7 (108408637): interferon regulatory factor 7 isoform X1 [K09447]
  IL12A (108409113): interleukin-12 subunit alpha [K05406]
  RNF125 (108409154): E3 ubiquitin-protein ligase RNF125 isoform X3 [K12170; EC 2.3.2.27]
  IL12B (108409190): interleukin-12 subunit beta [K05425]
  CHUK (108409586): inhibitor of nuclear factor kappa-B kinase subunit alpha isoform X1 [K04467; EC 2.7.11.10]
  ATG5 (108409843): autophagy protein 5 isoform X1 [K08339]
  140847551: ATP-dependent RNA helicase DDX3X [K11594; EC 5.6.2.7]
  140847561: ATP-dependent RNA helicase DDX3X [K11594; EC 5.6.2.7]

## Compounds on the reference map, across all species
RNA

## Related pathways
  MAPK signaling pathway; Ubiquitin mediated proteolysis; Apoptosis; JAK-STAT signaling pathway
